Organism: Physcomitrium patens
Source: MapMan bin assignment (PLAZA 5.0)

Genes assigned to this bin (2):
- LOC112280991 (malate dehydrogenase, mitochondrial)
- LOC112290003 (malate dehydrogenase, mitochondrial)

MapMan bin: Cellular respiration > tricarboxylic acid cycle > mitochondrial NAD-dependent malate dehydrogenase
Identifier: 2.3.8
Parent bin: Cellular respiration > tricarboxylic acid cycle
